Organism: Pseudocnuella soli 17J28-1, genome GCF_004347775.1 (Bacteroidota); 34 of 67 orthologous groups of one pathway present.

- DusA, tRNA-dihydrouridine synthase (COG0042; EC 1.3.1.91): EPD17_RS01125 (WP_132051048.1, 345 aa)
- MiaA, tRNA A37 N6-isopentenylltransferase MiaA (COG0324; EC 2.5.1.75): EPD17_RS11025 (WP_132054197.1, 303 aa)
- MiaB, tRNA A37 methylthiotransferase MiaB (COG0621; EC 2.8.4.3): EPD17_RS11195 (WP_132054256.1, 424 aa), EPD17_RS13205 (WP_132054893.1, 474 aa), EPD17_RS15280 (WP_132055482.1, 436 aa)
- MiaE, tRNA isopentenyl-2-thiomethyl-A37 hydroxylase MiaE (COG4445): EPD17_RS14375 (WP_132055279.1, 206 aa)
- TsaB, tRNA A37 threonylcarbamoyladenosine modification protein TsaB (COG1214): EPD17_RS05585 (WP_132052462.1, 224 aa)
- TsaC, tRNA A37 threonylcarbamoyladenosine synthetase subunit TsaC/SUA5/YrdC (COG0009; EC 2.7.7.87): EPD17_RS03175 (WP_114234781.1, 202 aa), EPD17_RS11010 (WP_132054191.1, 188 aa)
- TsaD, tRNA A37 threonylcarbamoyltransferase TsaD (COG0533; EC 2.3.1.234): EPD17_RS13005 (WP_240040614.1, 353 aa)
- TsaE, tRNA A37 threonylcarbamoyladenosine biosynthesis protein TsaE (COG0802): EPD17_RS00215 (WP_132050769.1, 138 aa)
- Trm11, tRNA G10 N-methylase Trm11 (COG1041; EC 2.1.1.214): EPD17_RS07535 (WP_132053097.1, 451 aa)
- TrmB, tRNA G46 N7-methylase TrmB (COG0220; EC 2.1.1.33): EPD17_RS02390 (WP_132051458.1, 236 aa)
- TrmD, tRNA G37 N-methylase TrmD (COG0336; EC 2.1.1.228): EPD17_RS19720 (WP_132056150.1, 226 aa)
- MnmA, tRNA U34 2-thiouridine synthase MnmA/TrmU, contains the PP-loop ATPase domain (COG0482; EC 2.8.1.13): EPD17_RS10380 (WP_240040588.1, 432 aa)
- MnmC, tRNA U34 5-methylaminomethyl-2-thiouridine-forming methyltransferase MnmC (COG4121; EC 2.1.1.61): EPD17_RS02295 (WP_132051422.1, 239 aa)
- MnmE, tRNA U34 5-carboxymethylaminomethyl modifying GTPase MnmE/TrmE (COG0486): EPD17_RS19280 (WP_132056092.1, 457 aa)
- MnmG, tRNA U34 5-carboxymethylaminomethyl modifying enzyme MnmG/GidA (COG0445): EPD17_RS02560 (WP_240040714.1, 630 aa)
- PcnB, tRNA nucleotidyltransferase/poly(A) polymerase (COG0617; EC 2.7.7.72): EPD17_RS11015 (WP_132054193.1, 473 aa)
- QueA, S-adenosylmethionine:tRNA-ribosyltransferase-isomerase (queuine synthetase) (COG0809; EC 2.4.99.17): EPD17_RS07225 (WP_132052997.1, 410 aa), EPD17_RS10490 (WP_114234347.1, 349 aa)
- QueD, 6-pyruvoyl-tetrahydropterin synthase (COG0720; EC 4.1.2.50): EPD17_RS11600 (WP_114234156.1, 118 aa), EPD17_RS17960 (WP_114235535.1, 137 aa)
- QueE, 7-carboxy-7-deazaguanine synthase NrdG/QueE (COG0602; EC:4.3.99.3): EPD17_RS17825 (WP_240040664.1, 206 aa)
- QueG, Epoxyqueuosine reductase QueG (queuosine biosynthesis) (COG1600; EC 1.17.99.6): EPD17_RS13885 (WP_132055126.1, 315 aa)
- SpoU, tRNA G18 (ribose-2'-O)-methylase SpoU (COG0566; EC 2.1.1.34): EPD17_RS11055 (WP_132054209.1, 252 aa), EPD17_RS13240 (WP_132054903.1, 203 aa), EPD17_RS14065 (WP_114233703.1, 178 aa), EPD17_RS14390 (WP_240040633.1, 246 aa)
- TadA, tRNA(Arg) A34 adenosine deaminase TadA (COG0590; EC 3.5.4.33): EPD17_RS01070 (WP_114235623.1, 146 aa)
- RluF, tRNA(Tyr)-35 pseudouridylate synthase RluF (COG1187): EPD17_RS07825 (WP_132053215.1, 203 aa), EPD17_RS19460 (WP_132056113.1, 305 aa)
- Tgt, Queuine/archaeosine tRNA-ribosyltransferase (COG0343; EC 2.4.2.29): EPD17_RS18525 (WP_132055972.1, 379 aa)
- TilS, tRNA(Ile)-lysidine synthase TilS/MesJ or tRNA-C32 2-thiocytidine synthase TtcA (COG0037; EC 6.3.4.19;EC 2.8.1.-): EPD17_RS11630 (WP_240040599.1, 488 aa)
- Trm4, tRNA-C34 or C48 C5-methylase Trm4/Trm9 (COG0144; EC:2.1.1.229;EC 2.1.1.-): EPD17_RS09930 (WP_240040585.1, 458 aa), EPD17_RS10365 (WP_132053969.1, 388 aa)
- TrmA, tRNA/tmRNA/rRNA uracil-C5-methylase, TrmA/RlmC/RlmD family (COG2265; EC 2.1.1.35;EC 2.1.1.189;EC 2.1.1.190): EPD17_RS03275 (WP_132051740.1, 501 aa)
- CmoB, tRNA-U34 carboxymethyltransferase CmoB (COG0500; EC 2.5.1.-): EPD17_RS06995 (WP_132052920.1, 253 aa)
- CmoM, tRNA-U34 5-carboxymethoxyuridine methylase CmoM (COG2227; EC:2.1.1.-): EPD17_RS02980 (WP_165929504.1, 197 aa), EPD17_RS06240 (WP_132052682.1, 203 aa), EPD17_RS15355 (WP_240040641.1, 304 aa), EPD17_RS17985 (WP_132055898.1, 252 aa)
- TapT, tRNA-U47 aminocarboxypropyltransferase TapT (COG1187; EC:2.5.1.25): EPD17_RS07825 (WP_132053215.1, 203 aa), EPD17_RS19460 (WP_132056113.1, 305 aa)
- TrmN6, tRNA1(Val) A37 N6-methylase TrmN6 (COG4123; EC 2.1.1.223): EPD17_RS13010 (WP_132054829.1, 239 aa), EPD17_RS19355 (WP_132056100.1, 266 aa)
- TrmR, tRNA 5-hydroxyU34 O-methylase TrmR/YrrM (COG4122; EC 2.1.1.-): EPD17_RS09905 (WP_204743120.1, 265 aa), EPD17_RS13725 (WP_132055069.1, 245 aa), EPD17_RS18650 (WP_132055990.1, 212 aa)
- TruA, tRNA-U38,U39,U40 pseudouridine synthase TruA (COG0101; EC 5.4.99.12): EPD17_RS10270 (WP_132053943.1, 249 aa)
- TruB, tRNA-U55 pseudouridine synthase TruB (COG0130; EC 5.4.99.25): EPD17_RS11045 (WP_132054205.1, 233 aa)
Not found in this genome: TcdA (COG1179), Bud32 (COG3642), Pcc1 (COG2892), QueC (COG0603), QueFC (COG0780), CCA1 (COG1746), Cgi121 (COG1617), Gcd14 (COG2519), Pus10 (COG1258), SEN2 (COG1676), SelU (COG2603), Tan1 (COG1818), Thg1 (COG4021), TiaS (COG1571), TmcA (COG1444), TmcAL (COG1323), Trl1 (COG5324), Trm5 (COG2520), Trm7 (COG0293), TrmFO (COG1206), TrmJ (COG0565), Dcm (COG0270), TrmK (COG2384), TrmL (COG0219), TrmO (COG1720), TrmY (COG1901), Trm1 (COG1867), Trm10 (COG2419), Trm14 (COG0116), TruD (COG0585), Tyw1 (COG0731), Tyw3 (COG1590),  (COG2117)

Pathway or system: tRNA modification.
